mitochondrial autophagy pathway
Pan paniscus, Rat Genome Database Pathway Ontology annotations

Damage to mitochondria will promote mitophagy, the mitochondrial autophagy pathway. It exhibits features common to macroautophagy or the regular autophagy, and also features that are distinct. Under more sustained stress, the cell will promote apoptosis. Translocation of cardiolipin, the signature phospholipid of the mitochondrial inner membrane, to the outer membrane, provides a signal of mitochondrial dysfunction.

Identifier: PW:0001842
Parent terms: is a cellular autophagy pathway; part of mitochondria homeostasis pathway
Child terms with annotated genes: altered mitochondrial autophagy pathway (2)
Evidence codes: ISO sequence orthology

Genes annotated directly (23):
- AMBRA1 (autophagy and beclin 1 regulator 1): ISO PMID:23065344
- ATG7 (autophagy related 7): ISO PMID:25840011
- ATXN3 (ataxin 3): ISO PMID:25995186
- BECN1 (beclin 1): ISO PMID:23065344
- BNIP3 (BCL2 interacting protein 3): ISO PMID:23065344
- BNIP3L (BCL2 interacting protein 3 like): ISO PMID:23065344
- CSNK2A1 (casein kinase 2 alpha 1): ISO PMID:25840011
- CSNK2A2 (casein kinase 2 alpha 2): ISO PMID:25840011
- CSNK2B (casein kinase 2 beta): ISO PMID:25840011
- FUNDC1 (FUN14 domain containing 1): ISO PMID:25840011
- OPTN (optineurin): ISO PMID:25995186
- PARL (presenilin associated rhomboid like): ISO PMID:25526784
- PGAM5 (PGAM family member 5, mitochondrial serine/threonine protein phosphatase): ISO PMID:25840011
- PINK1 (PTEN induced kinase 1): ISO PMID:23065344
- PRKN (parkin RBR E3 ubiquitin protein ligase): ISO PMID:23065344
- SQSTM1 (sequestosome 1): ISO PMID:23065344
- SRC (SRC proto-oncogene, non-receptor tyrosine kinase): ISO PMID:25840011
- TOMM7 (translocase of outer mitochondrial membrane 7): ISO PMID:25526784
- UBE2L3 (ubiquitin conjugating enzyme E2 L3): ISO PMID:25995186
- ULK1 (unc-51 like autophagy activating kinase 1): ISO PMID:25840011
- USP15 (ubiquitin specific peptidase 15): ISO PMID:25995186
- USP30 (ubiquitin specific peptidase 30): ISO PMID:25995186
- USP8 (ubiquitin specific peptidase 8): ISO PMID:25995186
